# DNA replication - Salinivibrio costicola
KEGG pathway scot03030
Organism: Salinivibrio costicola (Prokaryotes > Bacteria > other Gammaproteobacteria > Salinivibrio)
Projected from a reference pathway through KEGG orthologs, so not all of it need apply to this organism.
Class: Genetic Information Processing > Replication and repair

## Genes
- HBA18_12525: 3'-5' exonuclease [K02342; EC 2.7.7.7]
- dnaQ (HBA18_03645): DNA polymerase III subunit epsilon [K02342; EC 2.7.7.7]
- HBA18_04740: 3'-5' exonuclease [K02342; EC 2.7.7.7]
- dnaE (HBA18_03500): DNA polymerase III subunit alpha [K02337; EC 2.7.7.7]
- dnaX (HBA18_04810): DNA polymerase III subunit gamma/tau [K02343; EC 2.7.7.7]
- holB (HBA18_08730): DNA polymerase III subunit delta' [K02341; EC 2.7.7.7]
- holA (HBA18_03885): DNA polymerase III subunit delta [K02340; EC 2.7.7.7]
- HBA18_11075: DNA polymerase III subunit psi [K02344; EC 2.7.7.7]
- HBA18_02175: DNA polymerase III subunit chi [K02339; EC 2.7.7.7]
- dnaN (HBA18_00010): DNA polymerase III subunit beta [K02338; EC 2.7.7.7]
- HBA18_12145: replicative DNA helicase [K02314; EC 5.6.2.3]
- dnaG (HBA18_01705): DNA primase [K02316; EC 2.7.7.101]
- HBA18_01590: single-stranded DNA-binding protein [K03111]
- rnhA (HBA18_03640): ribonuclease HI [K03469; EC 3.1.26.4]
- rnhB (HBA18_03495): ribonuclease HII [K03470; EC 3.1.26.4]
- polA (HBA18_12950): DNA polymerase I [K02335; EC 2.7.7.7]
- ligA (HBA18_04035): NAD-dependent DNA ligase LigA [K01972; EC 6.5.1.2]
